Organism: Schizosaccharomyces pombe

Inferred computationally, by protein orthology, from the curated human pathway; names of forms and residue numbers follow that pathway's proteins.

Steps (the source gives no order):

Step 1: UDP-galactose <=> UDP-glucose
Equation: UDP-Gal -> UDP-Glc
Location: cytosol
Enzyme or catalyst: GALE:NAD+ dimer, UDP-glucose 4-epimerase activity (EC 5.1.3.2)
Where:
  UDP-Gal = UDP-alpha-D-galactose(2-)
  UDP-Glc = UDP-alpha-D-glucose(2-)
  GALE:NAD+ dimer = complex of 2 GALE (gal10), 2 NAD
PMID: 10801319, 15175331

Step 2: PGM1:Mg2+ isomerises G1P to G6P
Equation: G1P -> G6P
Location: cytosol
Enzyme or catalyst: PGM1:Mg2+, phosphoglucomutase activity (EC 5.4.2.2)
Where:
  G1P = alpha-D-glucose 1-phosphate(2-)
  G6P = alpha-D-glucose 6-phosphate(2-)
  PGM1:Mg2+ = complex of PGM1 (SPBC32F12.10), Mg2+
PMID: 4829444, 7902568
Follows, from another pathway: GADPH tetramer dehydrogenates GA3P

Participating genes (2): SPBC32F12.10, gal10

Name of the pathway: Galactose catabolism
Reactome R-SPO-70370; GO: beta-D-galactose catabolic process via UDP-galactose, Leloir pathway (GO:0033499)

Parent pathway: Carbohydrate metabolism

PMID: 11261429